Organism: Beta vulgaris subsp. vulgaris
Source: MapMan bin assignment (MapMan store resource 534)

Genes assigned to this bin (1):
- bv1_018960_ecjz

MapMan bin: Cell division > meiotic recombination > DNA strand exchange > RAD51c-XRCC3 accessory DSB repair heterodimer > component RAD51C
Identifier: 13.3.4.3.1
Parent bin: Cell division > meiotic recombination > DNA strand exchange > RAD51c-XRCC3 accessory DSB repair heterodimer
